Triacylglycerol biosynthesis in Cladophialophora carrionii

Class: Glycerolipid metabolism. Proteins placed by automatic annotation (unreviewed entries).

Member: diacylglycerol O-acyltransferase (EC 2.3.1.20). Genes: DGAT2A (CLCR_00845, A0A1C1D128)
  an acyl-CoA + a 1,2-diacyl-sn-glycerol = a triacyl-sn-glycerol + CoA [RHEA:10868]
